One subsystem of Gut microbiome atlas model msp_1199, a genome-scale metabolic model of unclassified Clostridiales 5 (metagenomic species pangenome msp_1199): 3 reactions.
The model file names no subsystems; reactions are grouped by the subsystem or pathway that their identifiers have in BiGG, VMH, KEGG or MetaCyc, so a group may be only a fragment of its pathway.

1. myo-Inositol 1-phosphate phosphahydrolase, EC 3.1.3.25
   H2O + Inositol 1-phosphate → Phosphate + H+ + L-Inositol  (cytosol)

2. myo-Inositol 4-phosphate phosphahydrolase, EC 3.1.3.25
   H2O + Inositol 4-phosphate → Phosphate + H+ + L-Inositol  (cytosol)

3. 2,4,6/3,5-Pentahydroxycyclohexanone hydro-lyase, EC 4.2.1.44
   2-Inosose → H2O + DKDI  (cytosol)

Subsystem: Inositol phosphate metabolism